Sucrose metabolism in Rahnella contaminans

Class: Glycan biosynthesis. Proteins placed by automatic annotation (unreviewed entries).

Other members. Genes: GW579_15985 (A0A6M2B605), GW579_16800 (A0A6M2B755)
